Organism: Epibacterium ulvae. Proteins placed by automatic annotation (unreviewed entries).

Sub-pathway: IMP from hypoxanthine
Step 1 of 1: hypoxanthine phosphoribosyltransferase (EC 2.4.2.8). Genes: SAMN04488118_103238 (A0A1G5Q8L7)
  GMP + diphosphate = guanine + 5-phospho-alpha-D-ribose 1-diphosphate [RHEA:25424]
  IMP + diphosphate = hypoxanthine + 5-phospho-alpha-D-ribose 1-diphosphate [RHEA:17973]

Pathway: IMP biosynthesis via salvage pathway (purine metabolism) in Epibacterium ulvae.
